Bacterial chemotaxis - Clostridium caseinilyticum
KEGG pathway ccak02030
Organism: Clostridium caseinilyticum (Prokaryotes > Bacteria > Clostridia > Clostridium)
The steps and any description are KEGG's general ones. This genome's genes are matched to them by orthology.
Only part of this genome's gene assignments is listed here.
Class: Cellular Processes > Cell motility

## Genes
- fliG (ACFLKC_11910): flagellar motor switch protein FliG [K02410]
- fliM (ACFLKC_12160): flagellar motor switch protein FliM [K02416]
- ACFLKC_12190: chemotaxis response regulator protein-glutamate methylesterase [K03412; EC 3.1.1.61, 3.5.1.44]
